A KEGG organism pathway
Organism: Arachnia rubra (Prokaryotes > Bacteria > Actinomycetota > Arachnia)
Genes are placed on KEGG's reference pathway by orthology. The organism may not use every step.

Reaction sequence 1 (genes listed for only part of it):
1) CO2 + D-Ribulose 1,5-bisphosphate => 3-Phospho-D-glycerate. Reaction R00024. No gene is listed for this step.
2) 3-Phospho-D-glycerate => 3-Phospho-D-glyceroyl phosphate. ATP + 3-Phospho-D-glycerate <=> ADP + 3-Phospho-D-glyceroyl phosphate (R01512, EC 2.7.2.3). Catalysed by phosphoglycerate kinase: J5A65_09925.
3) 3-Phospho-D-glyceroyl phosphate => D-Glyceraldehyde 3-phosphate. D-Glyceraldehyde 3-phosphate + Orthophosphate + NAD+ <=> 3-Phospho-D-glyceroyl phosphate + NADH + H+ (R01061, EC 1.2.1.12). Catalysed by glyceraldehyde 3-phosphate dehydrogenase (phosphorylating): gap (J5A65_09930).
4) D-Glyceraldehyde 3-phosphate <=> Glycerone phosphate (R01015, EC 5.3.1.1). Catalysed by triosephosphate isomerase (TIM): J5A65_09920.
5) D-Glyceraldehyde 3-phosphate + Glycerone phosphate => D-Fructose 1,6-bisphosphate. D-Fructose 1,6-bisphosphate <=> Glycerone phosphate + D-Glyceraldehyde 3-phosphate (R01068, EC 4.1.2.13). Catalysed by fructose-bisphosphate aldolase, class II: fbaA (J5A65_10390).
6) D-Fructose 1,6-bisphosphate => D-Fructose 6-phosphate. Reaction R00762. No gene is listed for this step.
7) D-Fructose 6-phosphate + D-Glyceraldehyde 3-phosphate <=> D-Erythrose 4-phosphate + D-Xylulose 5-phosphate (R01067, EC 2.2.1.1). Catalysed by transketolase: J5A65_09500.
8) D-Erythrose 4-phosphate + Glycerone phosphate => Sedoheptulose 1,7-bisphosphate. Sedoheptulose 1,7-bisphosphate <=> Glycerone phosphate + D-Erythrose 4-phosphate (R01829, EC 4.1.2.13). Catalysed by fructose-bisphosphate aldolase, class II: fbaA.
9) From the product of step 7: D-Erythrose 4-phosphate + D-Fructose 6-phosphate => Sedoheptulose 7-phosphate + D-Glyceraldehyde 3-phosphate. Sedoheptulose 7-phosphate + D-Glyceraldehyde 3-phosphate <=> D-Erythrose 4-phosphate + D-Fructose 6-phosphate (R08575, EC 2.2.1.2). Catalysed by transaldolase: J5A65_01340, J5A65_04965.
10) From the product of step 8: Sedoheptulose 1,7-bisphosphate => Sedoheptulose 7-phosphate. Reaction R01845. No gene is listed for this step.
11) Sedoheptulose 7-phosphate + D-Glyceraldehyde 3-phosphate <=> D-Ribose 5-phosphate + D-Xylulose 5-phosphate (R01641, EC 2.2.1.1). Catalysed by transketolase: J5A65_09500.
12) D-Ribose 5-phosphate <=> D-Ribulose 5-phosphate (R01056, EC 5.3.1.6). Catalysed by ribose 5-phosphate isomerase B: rpiB (J5A65_04420), J5A65_06395.
13) From the product of step 11: D-Xylulose 5-phosphate => D-Ribulose 5-phosphate. D-Ribulose 5-phosphate <=> D-Xylulose 5-phosphate (R01529, EC 5.1.3.1). Catalysed by ribulose-phosphate 3-epimerase: rpe (J5A65_07390).
14) D-Ribulose 5-phosphate => D-Ribulose 1,5-bisphosphate. Reaction R01523. No gene is listed for this step.

Further reactions:
  Oxaloacetate => (S)-Malate. (S)-Malate + NAD+ <=> Oxaloacetate + NADH + H+ (R00342, EC 1.1.1.37). Catalysed by malate dehydrogenase: J5A65_05380, J5A65_14240.
  Pyruvate => Phosphoenolpyruvate. ATP + Pyruvate + Orthophosphate <=> AMP + Phosphoenolpyruvate + Diphosphate (R00206, EC 2.7.9.1). Catalysed by pyruvate, orthophosphate dikinase: J5A65_10610.

Name of this pathway: Carbon fixation in photosynthetic organisms - Arachnia rubra
KEGG pathway arub00710
Class: Metabolism > Energy metabolism
